EMBL GEMs Maribius pelagius DSM 26893, a genome-scale metabolic model of Maribius pelagius DSM 26893: subsystems with one or two reactions
The model file names no subsystems; reactions are grouped by the subsystem or pathway that their identifiers have in BiGG, VMH, KEGG or MetaCyc, so a group may be only a fragment of its pathway.

Aromatic Acid Breakdown
1. HPA permease (3HOXPACt2pp)
   H+ [periplasm] + 3 Hydroxyphenylacetic acid [periplasm] → H+ [cytosol] + 3 Hydroxyphenylacetic acid [cytosol]
   Genes: WP_091845606.1
2. HPA monooxygenase (3HPAOX), EC 1.14.14.9
   H+ + NADH + O2 + 3 Hydroxyphenylacetic acid → H2O + NAD+ + 3-4-Dihydroxyphenylacetate  (cytosol)
   Genes: WP_091843586.1 and WP_091843592.1

Benzoate degradation
1. 3-oxoadipyl-CoA thiolase (3OXCOAT), EC 2.3.1.174
   CoA + 3-Oxoadipyl-CoA → Acetyl-CoA + Succinyl-CoA  (cytosol)
   Genes: WP_091845086.1 or WP_091845941.1

Urea cycle and metabolism of amino groups
1. 4-Aminobutyraldehyde:NAD+ oxidoreductase (4ABUTD), EC 1.2.1.3
   4-Aminobutanal + H2O + NADP+ → 4-Aminobutanoate + 2 H+ + NADPH  (cytosol)
   Genes: WP_091846633.1

Tyrosine metabolism
1. 5 carboxymethyl 2 hydroxymuconate delta isomerase (5CM2HMUDI), EC 5.3.3.10
   5-Carboxymethyl-2-hydroxymuconate → 5-Carboxy-2-oxohept-3-enedioate  (cytosol)
2. 2-hydroxyhepta-2,4-diene-1,7-dioate isomerase (HHDDI)
   2-Hydroxyhepta-2-4-dienedioate ⇌ 2-Oxohept-3-ene-1,7-dioate  (cytosol)
   Genes: WP_091845198.1

Pyruvate Met
1. Acylphosphatase (2) (ACYP_2), EC 3.6.1.7
   Acetyl phosphate + H2O → Acetate + H+ + Phosphate  (cytosol)
   Genes: WP_091844370.1

Nucleotide Metabolism
1. Adenylate kinase (Inorganic triphosphate) (ADK2), EC 2.7.4.3
   AMP + Inorganic triphosphate ⇌ ADP + Diphosphate  (cytosol)
   Genes: WP_091844803.1
2. CTP synthase  NH3 (CTPS1), EC 6.3.4.2
   ATP + Ammonium + UTP → ADP + CTP + 2 H+ + Phosphate  (cytosol)
   Genes: WP_073128551.1

Nucleotides
1. Adenylate kinase (d form) (ADKd)
   DAMP + DATP ⇌ 2 DADP  (cytosol)
   Genes: WP_091844803.1
2. Sulfate adenylyltransferase (SADT), EC 2.7.7.4
   ATP + H+ + Sulfate → Adenosine 5'-phosphosulfate + Diphosphate  (cytosol)
   Genes: WP_091846139.1

Purine metabolism (De novo)
1. Phosphoribosylaminoimidazole carboxylase  ATP dependent (AIRC1)
   5-amino-1-(5-phospho-D-ribosyl)imidazole + ATP + CO2 + H2O → 5-amino-1-(5-phospho-D-ribosyl)imidazole-4-carboxylate + ADP + 2 H+ + Phosphate  (cytosol)
   Genes: WP_091846240.1 and WP_091846241.1

Stickland Reaction
1. D-alanine transaminase (ALATA_D), EC 2.6.1.21
   2-Oxoglutarate + D-Alanine ⇌ D-Glutamate + Pyruvate  (cytosol)
   Genes: WP_091845221.1

Glycerolipid metabolism
1. Alcohol dehydrogenase  glycerol  NADP (ALCD19y), EC 1.1.1.72
   D-Glyceraldehyde + H+ + NADPH → Glycerol + NADP+  (cytosol)
   Genes: WP_091845525.1 or WP_091845823.1
2. D-Glyceraldehyde dehydrogenase (GLYALDDr), EC 1.2.1.3
   D-Glyceraldehyde + H2O + NAD+ → (R)-Glycerate + 2 H+ + NADH  (cytosol)
   Genes: WP_091846585.1 or WP_091846633.1

Redox Metabolism
1. Peroxidase (multiple substrates) (PRDX), EC 1.11.1.7
   Hydrogen peroxide + Methanol → Formaldehyde + 2 H2O  (cytosol)
   Genes: WP_091846703.1
2. Aldehyde dehydrogenase  formaldehyde  NAD (ALDD1), EC 1.2.1.46
   Formaldehyde + H2O + NAD+ → Formate + 2 H+ + NADH  (cytosol)
   Genes: WP_091846585.1

Glycine, serine and threonine metabolism
1. Betaine-aldehyde dehydrogenase (BETALDHx), EC 1.2.1.8
   Betaine aldehyde + H2O + NAD+ → Glycine betaine + 2 H+ + NADH  (cytosol)
   Genes: WP_091845436.1 or WP_091846633.1
2. Glycine-cleavage complex (GCCa), EC 1.4.4.2
   Glycine + H+ + Lipoylprotein → CO2 + S Aminomethyldihydrolipoylprotein  (cytosol)

Alternate Carbon and Nitrogen source, Amines and Polyamines Metabolism
1. Betaine-aldehyde dehydrogenase (BETALDHy), EC 1.2.1.8
   Betaine aldehyde + H2O + NADP+ → Glycine betaine + 2 H+ + NADPH  (cytosol)
   Genes: WP_091845436.1 or WP_091846633.1
2. CHOLINE-SULFATASE-RXN (CHOLSH), EC 3.1.6.6
   H2O + Choline sulfate → Choline + H+ + Sulfate  (cytosol)
   Genes: WP_091845437.1

Butanoate metabolism
1. R R  butanediol dehydrogenase (BTDD_RR), EC 1.1.1.4
   NAD+ + R R 2 3 Butanediol ⇌ H+ + NADH + R Acetoin  (cytosol)
   Genes: WP_091844511.1
2. HCO3 equilibration reaction (HCO3E), EC 4.2.1.1
   CO2 + H2O ⇌ H+ + Bicarbonate  (cytosol)
   Genes: WP_073127219.1 (can also be spontaneous)

Other Amino Acid Metabolism
1. Choline dehydrogenase (CHOLD), EC 1.1.1.1
   Choline + NAD+ → Betaine aldehyde + H+ + NADH  (cytosol)
   Genes: WP_091845551.1 or WP_091845613.1
2. D amino acid oxidase (DALAOX), EC 1.4.3.3
   D-Alanine + H2O + O2 → Hydrogen peroxide + Ammonium + Pyruvate  (cytosol)
   Genes: WP_091845934.1

Other function
1. Choline dehydrogenase  FAD dependent (CHOLD2), EC 1.1.99.1
   Choline + FAD → Betaine aldehyde + FADH2  (cytosol)
   Genes: WP_091845551.1

UTP/CTP de novo Synthesis
1. DHORD3, EC 1.3.3.1
   (S)-Dihydroorotate + Menaquinone 6 ⇌ Orotate + Menaquinol 6  (cytosol)
   Genes: WP_091846207.1

Riboflavin metabolism
1. GTP cyclohydrolase II (GTPCII)
   GTP + 3 H2O → Formate + 2 H+ + Diphosphate + 2 5 Diamino 6 hydroxy 4 5 phosphoribosylamino pyrimidine  (cytosol)
   Genes: WP_091844842.1 or WP_091845164.1 or WP_091846393.1
2. Diaminohydroxyphosphoribosylaminopyrimidine deaminase (DHPPDA)
   H+ + H2O + 2 5 Diamino 6 hydroxy 4 5 phosphoribosylamino pyrimidine → 5-Amino-6-(5'-phosphoribosylamino)uracil + Ammonium  (cytosol)
   Genes: WP_091846704.1

Fatty acid synthesis
1. Fatty acid biosynthesis (n-C20:0) (FASC200ACP)
   3 H+ + Malonyl-[acyl-carrier protein] + 2 NADPH + Octadecanoyl-ACP (n-C18:0ACP) → Acyl carrier protein + CO2 + H2O + 2 NADP+ + Eicosanoyl-ACP (n-C20:0)  (cytosol)

Fructose and mannose metabolism
1. D Fructose 1 phosphate D glyceraldehyde 3 phosphate lyase (FBA2), EC 4.1.2.13
   D-Fructose 1-phosphate ⇌ Dihydroxyacetone phosphate + D-Glyceraldehyde  (cytosol)
2. Mannose 1 phosphate guanylyltransferase (MAN1PT), EC 2.7.7.13
   GTP + H+ + D-Mannose 1-phosphate → GDP-D-mannose + Diphosphate  (cytosol)
   Genes: WP_091845249.1

Wood Ljungadhl Pathway
1. Formate Dehydrogenase(Ferredoxin dependent) (FDH7)
   CO2 + H+ + Ferredoxin (reduced form 4:2) → Formate + Ferredoxin (oxidized form 4:2)  (cytosol)
   Genes: WP_091844563.1

Energy Metabolism
1. Quinon:iron(III) oxidoreductase (FERIRDe)
   2 Fe3+ [extracellular space] + Ubiquinol [cytosol] → 2 Fe2+ [extracellular space] + 2 H+ [extracellular space] + Ubiquinone [cytosol]
2. NADH dehydrogenase (NADHDH)
   3 H+ [cytosol] + NADH [cytosol] + Ubiquinone [cytosol] → NAD+ [cytosol] + 2 H+ [extracellular space] + Ubiquinol [cytosol]
   Genes: WP_091846596.1

Membrane bioenergetics
1. FMN reductase  NADPH dependent (FMNRy)
   FMN + H+ + NADPH → NADP+ + Flavin mononucleotide reduced  (cytosol)

Photosynthesis
1. Ferredoxin---NADP+ reductase (FNOR), EC 1.18.1.2
   H+ + NADP+ + 2 Reduced ferredoxin ⇌ NADPH + 2 Oxidized ferredoxin  (cytosol)

Glycolysis
1. GADktpp, EC 1.1.99.3
   FAD [cytosol] + D-Gluconate [periplasm] ⇌ FADH2 [cytosol] + 2-Dehydro-D-gluconate [periplasm]

Putative Transporters
1. D-galactarte transport via proton symport, reversible (GALCTt2r)
   D-Galactarate [extracellular space] + H+ [extracellular space] ⇌ D-Galactarate [cytosol] + H+ [cytosol]

One carbon pool by folate
1. Glycine cleavage complex (GCCb), EC 2.1.2.10
   5,6,7,8-Tetrahydrofolate + S Aminomethyldihydrolipoylprotein → 5,10-Methylenetetrahydrofolate + Ammonium + Dihydrolipolprotein  (cytosol)
   Genes: WP_091844618.1 or WP_091845530.1

Glyoxylate Metabolism
1. Glycolate dehydrogenase (NAD) (GLYCLTDx), EC 1.1.1.79
   Glyoxylate + H+ + NADH → Glycolate + NAD+  (cytosol)
   Genes: WP_091844655.1 or WP_091845192.1 or WP_091845492.1 or WP_091846630.1
2. Glycolate dehydrogenase (NADP) (GLYCLTDy), EC 1.1.1.79
   Glyoxylate + H+ + NADPH → Glycolate + NADP+  (cytosol)
   Genes: WP_091844655.1 or WP_091845492.1 or WP_091846630.1

Purine metabolism
1. Gnnuc (GNNUC), EC 3.2.2.8
   Guanosine + H2O → Guanine + D-Ribose  (cytosol)
   Genes: WP_091844055.1

Glutathione metabolism
1. Glutathione peridoxase (GTHPi), EC 1.11.1.9
   2 Reduced glutathione + Hydrogen peroxide → Oxidized glutathione + 2 H2O  (cytosol)
   Genes: WP_091845801.1

Channel-type facilitator
1. Potassium transport out via proton antiport (Kt3r)
   Potassium [cytosol] + H+ [extracellular space] → H+ [cytosol] + Potassium [extracellular space]
   Genes: WP_073127584.1 or WP_091846464.1 or WP_091846466.1 or WP_091846467.1 or WP_091846468.1

Starch and sucrose metabolism
1. Alpha glucosidase (MALT), EC 3.2.1.20
   H2O + Maltose → 2 D-Glucose  (cytosol)
   Genes: WP_091846289.1 or WP_091846319.1

Inositol phosphate metabolism
1. Myo Inositol 1 phosphate synthase (MI1PS), EC 5.5.1.4
   D-Glucose 6-phosphate → 1D-myo-Inositol 1-phosphate  (cytosol)
   Genes: WP_091846071.1

1 2 Propanediol Catabolism
1. Methylmalonate-semialdehyde dehydrogenase (propanol) (MMSAD2), EC 1.2.1.87
   CoA + NAD+ + Propanal ⇌ H+ + NADH + Propanoyl-CoA  (cytosol)
   Genes: WP_091846827.1

Inositol Metabolism
1. Methylmalonate-semialdehyde dehydrogenase (malonic semialdehyde) (MMSAD3), EC 1.2.1.27
   CoA + Malonate semialdehyde + NAD+ → Acetyl-CoA + CO2 + NADH  (cytosol)
   Genes: WP_091846827.1

Other
1. Ammomnium proton dissociation (NH3c)
   H+ + Ammonia ⇌ Ammonium  (cytosol)
   Genes: none (spontaneous)

Biomass and maintenance functions
1. Nucleoside-triphosphatase (ATP) (NTP1), EC 3.6.4.9
   ATP + H2O → ADP + H+ + Phosphate  (cytosol)
   Genes: WP_091844936.1 or WP_091846015.1
2. ATP maintenance requirement (ATPM), EC 3.6.1.15, 3.6.1.3, 3.6.1.5
   ATP + H2O → ADP + H+ + Phosphate  (cytosol)
   Genes: none (spontaneous)

ORN transport
1. Ornithine transport via ABC system (ORNabc), EC 3.6.3.21
   ATP [cytosol] + H2O [cytosol] + Ornithine [extracellular space] → ADP [cytosol] + H+ [cytosol] + Ornithine [cytosol] + Phosphate [cytosol]
   Genes: WP_073128543.1 and WP_091844714.1 and WP_091844716.1 and WP_091844717.1

Gluconeogenesis
1. Pyruvate dehydrogenase (lipoamide) (PDHa), EC 1.2.4.1
   H+ + Pyruvate + Lipoamide → CO2 + S-Acetyldihydrolipoamide  (cytosol)
   Genes: WP_091842849.1
2. Pyruvate dehydrogenase (dihydrolipoamide) reversible (PDHbr), EC 2.3.1.12
   CoA + S-Acetyldihydrolipoamide ⇌ Acetyl-CoA + Dihydrolipoamide  (cytosol)
   Genes: WP_091842851.1

Phenylalanine metabolism
1. L-Phenylalanine carboxy-lyase (PHYCBOXL), EC 4.1.1.53
   H+ + L-Phenylalanine → CO2 + Phenethylamine  (cytosol)
   Genes: WP_091844653.1
2. Phenethylamine oxidase (PEAMNO), EC 1.4.3.6
   H2O + O2 + Phenethylamine → Hydrogen peroxide + Ammonium + Phenylacetaldehyde  (cytosol)

Respiration
1. Polyphosphate kinase (PPK2r)
   ATP + Diphosphate → ADP + Inorganic triphosphate  (cytosol)
   Genes: WP_091844258.1 or WP_091845278.1
2. Polyphosphate kinase (PPKr)
   ATP + Phosphate → ADP + Diphosphate  (cytosol)
   Genes: WP_091844258.1

Vitamin B6 metabolism
1. Pyridoxine oxidase (PYDXNO), EC 1.4.3.5
   O2 + Pyridoxine → Hydrogen peroxide + Pyridoxal  (cytosol)
   Genes: WP_091845695.1

Pyridoxine Metabolism
1. Pyridoxal oxidase (PYDXO), EC 1.4.3.5
   2 Hydrogen peroxide + Pyridoxamine → 2 H2O + Ammonium + 0.5 O2 + Pyridoxal  (cytosol)
   Genes: WP_091845695.1

Pentose and glucuronate interconversions
1. Ribitol transport in via proton symporter (Rbtt2)
   H+ [extracellular space] + Ribitol [extracellular space] → H+ [cytosol] + Ribitol [cytosol]
2. Ribitol dehydrogenase (RBTDG), EC 1.1.1.56
   NAD+ + Ribitol ⇌ H+ + NADH + D-Ribulose  (cytosol)
   Genes: WP_091844839.1

Glycogen and sucrose metabolism
1. Sucrose-phosphate phosphatase (SPP), EC 3.1.3.24
   H2O + Sucrose 6-phosphate → Phosphate + Sucrose  (cytosol)
   Genes: WP_091845427.1

Alanine, aspartate and glutamate metabolism
1. Serine-pyruvate aminotransferase (SPTc), EC 2.6.1.51
   Pyruvate + L-Serine ⇌ L-Alanine + Hydroxypyruvate  (cytosol)
   Genes: WP_091843872.1 or WP_091846383.1

Oxidoreduction of electron transfer metabolites
1. Succinyl-coA reductase (NADPH) (SSCOARy), EC 1.2.1.76
   H+ + NADPH + Succinyl-CoA ⇌ CoA + NADP+ + Succinic semialdehyde  (cytosol)
   Genes: WP_073130316.1

SUCC transport
1. Succinate transport via ABC system (SUCCabc)
   ATP [cytosol] + H2O [cytosol] + Succinate [extracellular space] → ADP [cytosol] + H+ [cytosol] + Phosphate [cytosol] + Succinate [cytosol]
   Genes: WP_091843256.1

Sulfur Cysteine and methionine metabolism
1. Ferredoxin-sulfite reductase (SULR_syn), EC 1.8.7.1
   8 H+ + Sulfite + 6 Reduced ferredoxin → 3 H2O + Hydrogen sulfide + 6 Oxidized ferredoxin  (cytosol)

Cofactor and Prosthetic Group Metabolism
1. Hydrogen peroxide reductase (thioredoxin) (THIORDXi), EC 1.11.1.16
   Hydrogen peroxide + Reduced thioredoxin → 2 H2O + Oxidized thioredoxin  (cytosol)
   Genes: (WP_073126979.1 and WP_091843838.1) or (WP_091843838.1 and WP_091845260.1)

Pyrimidine metabolism
1. Thymidylate synthase (FAD dependent) (TMDS3), EC 2.1.1.148
   DUMP + H+ + 5,10-Methylenetetrahydrofolate + NADPH → DTMP + NADP+ + 5,6,7,8-Tetrahydrofolate  (cytosol)
   Genes: WP_091845415.1

Thiamine metabolism
1. Thiaminase (TMN), EC 3.5.99.2
   H2O + Thiamin → 4-Amino-5-hydroxymethyl-2-methylpyrimidine + 4-Methyl-5-(2-hydroxyethyl)-thiazole + H+  (cytosol)

Tryptophan metabolism
1. Tryptophan transaminase (TRPTA), EC 2.6.1.27
   2-Oxoglutarate + L-Tryptophan ⇌ L-Glutamate + Indolepyruvate  (cytosol)
   Genes: WP_073130290.1 or WP_091845537.1 or WP_091846093.1

UREA CYCLE
1. Urease (UREA), EC 3.5.1.5
   2 H+ + H2O + Urea → CO2 + 2 Ammonium  (cytosol)
   Genes: (WP_073128061.1 and WP_091846116.1 and WP_091846118.1) or (WP_073128061.1 and WP_091846115.1 and WP_091846116.1 and WP_091846118.1 and WP_091846120.1 and WP_091846121.1 and WP_091846122.1)

Transport, ABC system
1. Urea transport via ABC system (periplasm) (UREAabcpp)
   ATP [cytosol] + H2O [cytosol] + Urea [periplasm] → ADP [cytosol] + H+ [cytosol] + Phosphate [cytosol] + Urea [cytosol]
   Genes: WP_091843546.1 and WP_091843552.1 and WP_091843555.1 and WP_091843559.1 and WP_091844492.1